D-ribose degradation in Acipenser ruthenus

Class: Carbohydrate metabolism. Proteins placed by automatic annotation (unreviewed entries).

Sub-pathway: D-ribose 5-phosphate from beta-D-ribopyranose
Step 2 of 2: ribokinase (EC 2.7.1.15). Genes: RBKS (EOD39_0434, A0A444U560)
  D-ribose + ATP = D-ribose 5-phosphate + ADP + H(+) [RHEA:13697]
